5-phospho-alpha-D-ribose 1-diphosphate biosynthesis in Thermoanaerobacter thermohydrosulfuricus WC1

Class: Metabolic intermediate biosynthesis. Proteins placed by automatic annotation (unreviewed entries).

Sub-pathway: 5-phospho-alpha-D-ribose 1-diphosphate from D-ribose 5-phosphate (route I)
Step 1 of 1: ribose-phosphate diphosphokinase (EC 2.7.6.1). Genes: prs (TthWC1_0672, M8CZL7)
  D-ribose 5-phosphate + ATP = 5-phospho-alpha-D-ribose 1-diphosphate + AMP + H(+) [RHEA:15609]

Not placed at a step:
Member: phosphopentomutase (EC 5.4.2.7). Genes: deoB (TthWC1_2197, M8CVE6)
  2-deoxy-alpha-D-ribose 1-phosphate = 2-deoxy-D-ribose 5-phosphate [RHEA:27658]
  alpha-D-ribose 1-phosphate = D-ribose 5-phosphate [RHEA:18793]
